Hexose metabolism in Mesobacillus foraminis

Class: Carbohydrate metabolism. Proteins placed by automatic annotation (unreviewed entries).

Member: aldose 1-epimerase (EC 5.1.3.3). Genes: EV146_103102 (A0A4R2BHR2), EV146_103218 (A0A4R2BJB5)
  alpha-D-glucose = beta-D-glucose [RHEA:10264]
